# Glycolysis / Gluconeogenesis - Dermacentor silvarum
KEGG pathway dsv00010
Organism: Dermacentor silvarum (Eukaryotes > Animals > other Arthropods > Chelicerates)
Projected from a reference pathway through KEGG orthologs, so not all of it need apply to this organism.
Class: Metabolism > Carbohydrate metabolism

Glycolysis is the process of converting glucose into pyruvate and generating small amounts of ATP (energy) and NADH (reducing power). It is a central pathway that produces important precursor metabolites: six-carbon compounds of glucose-6P and fructose-6P and three-carbon compounds of glycerone-P, glyceraldehyde-3P, glycerate-3P, phosphoenolpyruvate, and pyruvate. Acetyl-CoA, another important precursor metabolite, is produced by oxidative decarboxylation of pyruvate. When the enzyme genes of this pathway are examined in completely sequenced genomes, the reaction steps of three-carbon compounds from glycerone-P to pyruvate form a conserved core module, which is found in almost all organisms and which sometimes contains operon structures in bacterial genomes. Gluconeogenesis is a synthesis pathway of glucose from noncarbohydrate precursors. It is essentially a reversal of glycolysis with minor variations of alternative paths.

## Glycolysis (Embden-Meyerhof pathway), glucose => pyruvate (module M00001, complete in this genome)
Step 1: alpha-D-Glucose => alpha-D-Glucose 6-phosphate. ATP + alpha-D-Glucose <=> ADP + alpha-D-Glucose 6-phosphate (R01786, EC 2.7.1.1). Catalysed by hexokinase: Hex-A (119435498), 119438550, 119461390, 119461404. Alternatively: alpha-D-Glucose + ADP <=> alpha-D-Glucose 6-phosphate + AMP (R09085, EC 2.7.1.147). Catalysed by ADP-dependent glucokinase: 119463415.
Step 2: alpha-D-Glucose 6-phosphate <=> D-Fructose 6-phosphate (R13199, EC 5.3.1.9). Catalysed by glucose-6-phosphate isomerase: Pgi (119464622).
Step 3: D-Fructose 6-phosphate => D-Fructose 1,6-bisphosphate. ATP + D-Fructose 6-phosphate <=> ADP + D-Fructose 1,6-bisphosphate (R00756, EC 2.7.1.11). Catalysed by 6-phosphofructokinase 1: Pfk (119450507).
Step 4: D-Fructose 1,6-bisphosphate <=> Glycerone phosphate + D-Glyceraldehyde 3-phosphate (R01068, EC 4.1.2.13). Catalysed by fructose-bisphosphate aldolase, class I: 119446310, 119446327.
Step 5: Glycerone phosphate <=> D-Glyceraldehyde 3-phosphate. D-Glyceraldehyde 3-phosphate <=> Glycerone phosphate (R01015, EC 5.3.1.1). Catalysed by triosephosphate isomerase (TIM): Tpi (119445817).
Step 6: D-Glyceraldehyde 3-phosphate <=> 3-Phospho-D-glyceroyl phosphate. D-Glyceraldehyde 3-phosphate + Orthophosphate + NAD+ <=> 3-Phospho-D-glyceroyl phosphate + NADH + H+ (R01061, EC 1.2.1.12). Catalysed by glyceraldehyde 3-phosphate dehydrogenase (phosphorylating): 119446031.
Step 7: 3-Phospho-D-glyceroyl phosphate <=> 3-Phospho-D-glycerate. ATP + 3-Phospho-D-glycerate <=> ADP + 3-Phospho-D-glyceroyl phosphate (R01512, EC 2.7.2.3). Catalysed by phosphoglycerate kinase: Pgk (119450031).
Step 8: 3-Phospho-D-glycerate <=> 2-Phospho-D-glycerate. 2-Phospho-D-glycerate <=> 3-Phospho-D-glycerate (R01518, EC 5.4.2.12). Catalysed by 2,3-bisphosphoglycerate-independent phosphoglycerate mutase: 119445847.
Step 9: 2-Phospho-D-glycerate <=> Phosphoenolpyruvate. 2-Phospho-D-glycerate <=> Phosphoenolpyruvate + H2O (R00658, EC 4.2.1.11). Catalysed by enolase 1/2/3: Eno (119446349).
Step 10: Phosphoenolpyruvate => Pyruvate. ATP + Pyruvate <=> ADP + Phosphoenolpyruvate (R00200, EC 2.7.1.40). Catalysed by pyruvate kinase: 119455830.

## Gluconeogenesis, oxaloacetate => fructose-6P (module M00003, complete in this genome)
Step 1: Oxaloacetate => Phosphoenolpyruvate. GTP + Oxaloacetate <=> GDP + Phosphoenolpyruvate + CO2 (R00431, EC 4.1.1.32). Catalysed by phosphoenolpyruvate carboxykinase (GTP): 119436109, 119436112. Alternatively: ITP + Oxaloacetate <=> IDP + Phosphoenolpyruvate + CO2 (R00726, EC 4.1.1.32). Catalysed by phosphoenolpyruvate carboxykinase (GTP): 119436109, 119436112.
Step 2: Phosphoenolpyruvate <=> 2-Phospho-D-glycerate. Reaction R00658 (Eno), as in step 9 of module M00001.
Step 3: 2-Phospho-D-glycerate <=> 3-Phospho-D-glycerate. Reaction R01518 (119445847), as in step 8 of module M00001.
Step 4: 3-Phospho-D-glycerate <=> 3-Phospho-D-glyceroyl phosphate. Reaction R01512 (Pgk), as in step 7 of module M00001.
Step 5: 3-Phospho-D-glyceroyl phosphate <=> D-Glyceraldehyde 3-phosphate. Reaction R01061 (119446031), as in step 6 of module M00001.
Step 6: D-Glyceraldehyde 3-phosphate <=> Glycerone phosphate. Reaction R01015 (Tpi), as in step 5 of module M00001.
Step 7: Glycerone phosphate + D-Glyceraldehyde 3-phosphate <=> D-Fructose 1,6-bisphosphate. Reaction R01068 (119446310, 119446327), as in step 4 of module M00001.
Step 8: D-Fructose 1,6-bisphosphate => D-Fructose 6-phosphate. D-Fructose 1,6-bisphosphate + H2O <=> D-Fructose 6-phosphate + Orthophosphate (R00762, EC 3.1.3.11). Catalysed by fructose-1,6-bisphosphatase I: fbp (119442210).

## Pyruvate oxidation, pyruvate => acetyl-CoA (module M00307, complete in this genome)
Step 1: Pyruvate + Thiamin diphosphate => 2-(alpha-Hydroxyethyl)thiamine diphosphate. Pyruvate + Thiamin diphosphate <=> 2-(alpha-Hydroxyethyl)thiamine diphosphate + CO2 (R00014, EC 1.2.4.1). Catalysed by pyruvate dehydrogenase E1 component subunit alpha: 119461355; pyruvate dehydrogenase E1 component subunit beta: Pdhb (119446598).
Step 2: 2-(alpha-Hydroxyethyl)thiamine diphosphate + Enzyme N6-(lipoyl)lysine <=> [Dihydrolipoyllysine-residue acetyltransferase] S-acetyldihydrolipoyllysine + Thiamin diphosphate (R03270, EC 1.2.4.1). Catalysed by pyruvate dehydrogenase E1 component subunit alpha: 119461355; pyruvate dehydrogenase E1 component subunit beta: Pdhb.
Step 3: [Dihydrolipoyllysine-residue acetyltransferase] S-acetyldihydrolipoyllysine <=> Acetyl-CoA + Enzyme N6-(dihydrolipoyl)lysine. Acetyl-CoA + Enzyme N6-(dihydrolipoyl)lysine <=> CoA + [Dihydrolipoyllysine-residue acetyltransferase] S-acetyldihydrolipoyllysine (R02569, EC 2.3.1.12). Catalysed by pyruvate dehydrogenase E2 component (dihydrolipoyllysine-residue acetyltransferase): muc (119450375).
Alternative to steps 1-3: Pyruvate => Acetyl-CoA. Pyruvate + CoA + NAD+ <=> Acetyl-CoA + CO2 + NADH + H+ (R00209, EC 1.2.1.104). Catalysed by pyruvate dehydrogenase E1 component subunit alpha: 119461355; pyruvate dehydrogenase E1 component subunit beta: Pdhb; dihydrolipoyl dehydrogenase: 119460694; pyruvate dehydrogenase E2 component (dihydrolipoyllysine-residue acetyltransferase): muc.
Step 4: Enzyme N6-(dihydrolipoyl)lysine <=> Enzyme N6-(lipoyl)lysine. Enzyme N6-(dihydrolipoyl)lysine + NAD+ <=> Enzyme N6-(lipoyl)lysine + NADH + H+ (R07618, EC 1.8.1.4). Catalysed by dihydrolipoyl dehydrogenase: 119460694.

## Further reactions
beta-D-Glucose => beta-D-Glucose 6-phosphate. ATP + beta-D-Glucose <=> ADP + beta-D-Glucose 6-phosphate (R01600, EC 2.7.1.1). Catalysed by hexokinase: Hex-A, 119438550, 119461390, 119461404.
beta-D-Glucose <=> beta-D-Glucose 6-phosphate. beta-D-Glucose + ADP <=> beta-D-Glucose 6-phosphate + AMP (R09086, EC 2.7.1.147). Catalysed by ADP-dependent glucokinase: 119463415.
alpha-D-Glucose 6-phosphate => alpha-D-Glucose. alpha-D-Glucose 6-phosphate + H2O <=> alpha-D-Glucose + Orthophosphate (R01788, EC 3.1.3.9). Catalysed by glucose-6-phosphatase: 119455684, 119457748.
alpha-D-Glucose 6-phosphate <=> beta-D-Glucose 6-phosphate (R02739, EC 5.1.3.15, 5.3.1.9). Catalysed by glucose-6-phosphate 1-epimerase: 119458370; glucose-6-phosphate isomerase: Pgi.
alpha-D-Glucose 6-phosphate <=> beta-D-Fructose 6-phosphate (R02740, EC 5.3.1.9). Catalysed by glucose-6-phosphate isomerase: Pgi.
2,3-Bisphospho-D-glycerate => 2-Phospho-D-glycerate. 2,3-Bisphospho-D-glycerate + H2O <=> 2-Phospho-D-glycerate + Orthophosphate (R09532, EC 3.1.3.80). Catalysed by multiple inositol-polyphosphate phosphatase / 2,3-bisphosphoglycerate 3-phosphatase: 119453325.
Acetate => Acetyl-CoA. ATP + Acetate + CoA <=> AMP + Diphosphate + Acetyl-CoA (R00235, EC 6.2.1.1). Catalysed by acetyl-CoA synthetase: 119442561, AcCoAS (119465999).
Acetaldehyde <=> Acetate. Acetaldehyde + NAD+ + H2O <=> Acetate + NADH + H+ (R00710, EC 1.2.1.3). Catalysed by aldehyde dehydrogenase (NAD+): 119442476, 119442477, 119464424, 119465221; aldehyde dehydrogenase family 9 member A1: 119442151; aldehyde dehydrogenase family 7 member A1: Aldh7A1 (119446853).
Acetaldehyde <=> Acetate. Acetaldehyde + NADP+ + H2O <=> Acetate + NADPH + H+ (R00711, EC 1.2.1.5). Catalysed by aldehyde dehydrogenase (NAD(P)+): Aldh-III (119433693).
Ethanol <=> Acetaldehyde. Ethanol + NADP+ <=> Acetaldehyde + NADPH + H+ (R00746, EC 1.1.1.2). Catalysed by alcohol dehydrogenase (NADP+): 119458430.
Ethanol <=> Acetaldehyde. Ethanol + NAD+ <=> Acetaldehyde + NADH + H+ (R00754, EC 1.1.1.1). Catalysed by S-(hydroxymethyl)glutathione dehydrogenase / alcohol dehydrogenase: 119436809, Fdh (119436810), 119439908.
D-Glucose 1-phosphate <=> alpha-D-Glucose 6-phosphate (R00959, EC 5.4.2.2). Catalysed by phosphoglucomutase: Pgm1 (119433611); phosphoglucomutase / phosphopentomutase: Pgm2a (119449714).

## Other genes on the map
119455258: pyruvate dehydrogenase protein X component, mitochondrial [K13997]

## Modules complete in this genome
Glycolysis, core module involving three-carbon compounds (M00002)
Gluconeogenesis, oxaloacetate => fructose-6P (M00003)
Glycolysis (Embden-Meyerhof pathway), glucose => pyruvate (M00001)
Pyruvate oxidation, pyruvate => acetyl-CoA (M00307)
